A KEGG organism pathway
Organism: Aliivibrio wodanis (Prokaryotes > Bacteria > other Gammaproteobacteria > Aliivibrio)
Projected from a reference pathway through KEGG orthologs, so not all of it need apply to this organism.

Genes
* pnp (AWOD_I_0483): polyribonucleotide nucleotidyltransferase [K00962; EC 2.7.7.8]
* ruvC (AWOD_I_0933): crossover junction endodeoxyribonuclease RuvC [K01159; EC 3.1.21.10]
* dnaB (AWOD_I_2379): replicative DNA helicase [K02314; EC 5.6.2.3]
* dnaC (AWOD_I_1493): DNA replication protein DnaC [K02315]
* dnaG (AWOD_I_0348): DNA primase [K02316; EC 2.7.7.101]
* polA (AWOD_I_0075): DNA polymerase I [K02335; EC 2.7.7.7]
* dnaE (AWOD_I_2065): DNA polymerase III, alpha chain [K02337; EC 2.7.7.7]
* dnaN (AWOD_I_0010): DNA polymerase III subunit beta-subunit [K02338; EC 2.7.7.7]
* holC (AWOD_I_2273): DNA polymerase III, chi subunit [K02339; EC 2.7.7.7]
* holA (AWOD_I_0722): DNA polymerase III, delta subunit [K02340; EC 2.7.7.7]
* AWOD_I_1857: putative DNA polymerase III, delta subunit [K02341; EC 2.7.7.7]
* AWOD_II_0025: exonuclease [K02342; EC 2.7.7.7]
* AWOD_II_1139: exonuclease, putative DNA polymerase III epsilon subunit [K02342; EC 2.7.7.7]
* dnaQ (AWOD_I_2053): DNA polymerase III, epsilon chain [K02342; EC 2.7.7.7]
* AWOD_I_2479: putative exonuclease [K02342; EC 2.7.7.7]
* AWOD_I_2583: putative exonuclease [K02342; EC 2.7.7.7]
* dnaX (AWOD_I_1804): DNA polymerase III subunit tau [K02343; EC 2.7.7.7]
* holD (AWOD_I_0490): DNA polymerase III, psi subunit [K02344; EC 2.7.7.7]
* priB (AWOD_I_0288): primosomal replication protein N [K02686]
* ssb (AWOD_I_2330): single-strand DNA-binding protein [K03111]
* topB (AWOD_I_1763): DNA topoisomerase III [K03169; EC 5.6.2.1]
* sbcC (AWOD_I_1158): DNA repair protein SbcC/Rad50 [K03546]
* sbcD (AWOD_I_1157): DNA repair protein SbcD/Mre11 [K03547]
* ruvA (AWOD_I_0934): holliday junction DNA helicase RuvA [K03550]
* ruvB (AWOD_I_0935): holliday junction ATP-dependent DNA helicase RuvB [K03551; EC 5.6.2.4]
* recA (AWOD_I_0512): recombination protein RecA [K03553]
* recD (AWOD_I_0564): exodeoxyribonuclease V alpha chain [K03581; EC 3.1.11.5]
* recB (AWOD_I_0563): exodeoxyribonuclease V beta chain [K03582; EC 3.1.11.5]
* recC (AWOD_I_0562): exodeoxyribonuclease V gamma chain [K03583; EC 3.1.11.5]
* recO (AWOD_I_2167): DNA repair protein RecO (recombination protein O) [K03584]
* recF (AWOD_I_0011): DNA replication and repair protein RecF [K03629]
* recN (AWOD_I_2110): DNA repair protein RecN (Recombination protein N) [K03631]
* recQ (AWOD_II_1298): putative ATP-dependent DNA helicase [K03654; EC 5.6.2.4]
* recQ (AWOD_I_0072): ATP-dependent DNA helicase RecQ [K03654; EC 5.6.2.4]
* recG (AWOD_I_2543): ATP-dependent DNA helicase RecG [K03655; EC 5.6.2.4]
* uvrD (AWOD_I_0070): DNA helicase II UvrD [K03657; EC 5.6.2.4]
* priA (AWOD_I_0326): primosomal protein N' [K04066; EC 5.6.2.4]
* priC (AWOD_I_0997): primosomal replication protein N'' [K04067]
* recR (AWOD_I_1802): recombination protein RecR [K06187]
* recJ (AWOD_I_2234): single-stranded-DNA-specific exonuclease [K07462; EC 3.1.-.-]

This pathway is Homologous recombination - Aliivibrio wodanis.
KEGG pathway awd03440
Class: Genetic Information Processing > Replication and repair
